Cell wall organisation > cell wall proteins > expansin activities > beta-like-class expansin
Salvia bowleyana, MapMan bin assignment (PLAZA 5.0)

Identifier: 21.4.2.4
Parent bin: Cell wall organisation > cell wall proteins > expansin activities

Genes assigned to this bin (2):
- SalBow1G1513
- SalBow4G1351
